One subsystem of ecModel (Yeast-Species-GEMs, ec_Lachancea_fermentati_GEM), a genome-scale metabolic model of Lachancea fermentati: 6 reactions and 2 genes.

1. acetyl-CoA C-acetyltransferase, EC 2.3.1.9
   2 acetyl-CoA → acetoacetyl-CoA + CoA  (cytoplasm)
   Genes: ERG10 [A0A1G4MJJ4_LACFM]

2. acetyl-CoA C-acetyltransferase (reversible), EC 2.3.1.9
   acetoacetyl-CoA + CoA → 2 acetyl-CoA  (cytoplasm)
   Genes: ERG10 [A0A1G4MJJ4_LACFM]

3. hydroxymethylglutaryl CoA synthase (No1)
   acetoacetyl-CoA + acetyl-CoA + H2O + 0.00066934 prot_A0A1G4M8P9 → 3-hydroxy-3-methylglutaryl-CoA + CoA + H+  (cytoplasm)
   Genes: ERG13 [A0A1G4M8P9_LACFM]

4. acetyl-CoA C-acetyltransferase, EC 2.3.1.9
   2 acetyl-CoA → acetoacetyl-CoA + CoA  (mitochondrion)
   Genes: ERG10 [A0A1G4MJJ4_LACFM]

5. acetyl-CoA C-acetyltransferase (reversible), EC 2.3.1.9
   acetoacetyl-CoA + CoA → 2 acetyl-CoA  (mitochondrion)
   Genes: ERG10 [A0A1G4MJJ4_LACFM]

6. hydroxymethylglutaryl CoA synthase (No1)
   acetoacetyl-CoA [mitochondrion] + acetyl-CoA [mitochondrion] + H2O [mitochondrion] + 0.00066934 prot_A0A1G4M8P9 [cytoplasm] → 3-hydroxy-3-methylglutaryl-CoA [mitochondrion] + CoA [mitochondrion] + H+ [mitochondrion]
   Genes: ERG13 [A0A1G4M8P9_LACFM]

Genes: ERG10, ERG13

Subsystem: Synthesis and degradation of ketone bodies